EMBL GEMs Massilia namucuonensis CGMCC 1 11014: Aromatic Acid Breakdown
Organism: Massilia namucuonensis CGMCC 1 11014
3 reactions and 3 genes.
The model file names no subsystems; reactions are grouped by the subsystem or pathway that their identifiers have in BiGG, VMH, KEGG or MetaCyc, so a group may be only a fragment of its pathway.

1. HPA permease (3HOXPACt2pp)
   H+ [periplasm] + 3 Hydroxyphenylacetic acid [periplasm] => H+ [cytosol] + 3 Hydroxyphenylacetic acid [cytosol]
   Genes: WP_093554838.1 or WP_093561579.1

2. HPA monooxygenase (3HPAOX), EC 1.14.14.9
   H+ + NADH + O2 + 3 Hydroxyphenylacetic acid => H2O + NAD+ + 3-4-Dihydroxyphenylacetate  (cytosol)

3. Phenylacetic acid transport via outer membrane porin (PACt1)
   Phenylacetic acid [extracellular space] <=> Phenylacetic acid [periplasm]
   Genes: WP_093554893.1